L-phenylalanine degradation in Ophiocordyceps camponoti-rufipedis

Class: Amino-acid degradation. Proteins placed by automatic annotation (unreviewed entries).

Sub-pathway: acetoacetate and fumarate from L-phenylalanine
Step 6 of 6: fumarylacetoacetase (EC 3.7.1.2). Genes: CDD80_1379 (A0A2C5ZB38), CDD80_438 (A0A2C5ZEJ9)
  4-fumarylacetoacetate + H2O = acetoacetate + fumarate + H(+) [RHEA:10244]

Not placed at a step:
Other members. Genes: CDD80_1380 (A0A2C5Z469), CDD80_1381 (A0A2C5Z9C7), CDD80_6683 (A0A2C5ZFS7), CDD80_1617 (A0A2C5ZKQ0)
